Siroheme biosynthesis in Anoxybacillus tengchongensis

Class: Porphyrin-containing compound metabolism. Proteins placed by automatic annotation (unreviewed entries).

Sub-pathway: sirohydrochlorin from precorrin-2
Step 1 of 1: precorrin-2 dehydrogenase (EC 1.3.1.76). Genes: HNQ82_001869 (A0A7W9YRI9)
  precorrin-2 + NAD(+) = sirohydrochlorin + NADH + 2 H(+) [RHEA:15613]
